EMBL GEMs Streptococcus plurextorum DSM 22810: Pyruvate metabolism
Organism: Streptococcus plurextorum DSM 22810
8 reactions and 10 genes.
The model file names no subsystems; reactions are grouped by the subsystem or pathway that their identifiers have in BiGG, VMH, KEGG or MetaCyc, so a group may be only a fragment of its pathway.

reaction | equation | compartment | EC | gene rule | PMID
Acetate kinase | Acetate + ATP ⇌ Acetyl phosphate + ADP | cytosol | 2.7.2.15 | WP_027972664.1 | -
Phosphotransacetylase | Acetyl-CoA + Phosphate ⇌ Acetyl phosphate + CoA | cytosol | 2.3.1.8 | WP_027971149.1 | -
Alcohol dehydrogenase (ethanol) | Ethanol + NAD+ ⇌ Acetaldehyde + H+ + NADH | cytosol | 1.1.1.71 | WP_027971286.1 | -
Acetaldehyde dehydrogenase (acetylating) | Acetaldehyde + CoA + NAD+ ⇌ Acetyl-CoA + H+ + NADH | cytosol | 1.2.1.10 | WP_027972230.1 | -
Lactate racemase | L-Lactate ⇌ D-Lactate | cytosol | 5.1.2.1 | WP_027971386.1 | -
D-Lactaldehyde NAD+ oxidoreductase (glutathione-formylating) | Reduced glutathione + D-Lactaldehyde + NAD+ ⇌ H+ + (R)-S-Lactoylglutathione + NADH | cytosol | - | - | -
Oxaloacetate decarboxylase | H+ + Oxaloacetate → CO2 + Pyruvate | cytosol | 4.1.1.3 | WP_027972040.1 or (WP_027971025.1 and WP_027971028.1) | -
Pyruvate formate lyase | CoA + Pyruvate → Acetyl-CoA + Formate | cytosol | 2.3.1.54 | WP_027972321.1 or (WP_027971476.1 and WP_027972321.1) | -

Genes: WP_027972230.1, WP_027972664.1, WP_027971286.1, WP_027971386.1, WP_027972040.1, WP_027971025.1, WP_027971028.1, WP_027972321.1, WP_027971476.1, WP_027971149.1